A KEGG organism pathway
Organism: Eurytemora carolleeae (Eukaryotes > Animals > other Arthropods > Crustaceans)
The steps and any description are KEGG's general ones. This genome's genes are matched to them by orthology.

## Reaction sequence 1
(1) [Protein]-L-serine => (Xyl)1 (Ser)1. UDP-D-xylose + [Protein]-L-serine <=> UDP + G00154 (R05925, EC 2.4.2.26). Catalysed by protein xylosyltransferase: oxt (111713466), 111718433.
(2) (Xyl)1 (Ser)1 => (Gal)1 (Xyl)1 (Ser)1. UDP-D-galactose + G00154 <=> UDP + G00155 (R05926, EC 2.4.1.133). Catalysed by xylosylprotein 4-beta-galactosyltransferase: beta4GalT7 (111716031).
(3) (Gal)1 (Xyl)1 (Ser)1 => (Gal)2 (Xyl)1 (Ser)1. UDP-D-galactose + G00155 <=> UDP + G00156 (R05927, EC 2.4.1.134). Catalysed by galactosylxylosylprotein 3-beta-galactosyltransferase: beta3GalTII (111700018).
(4) (Gal)2 (Xyl)1 (Ser)1 => (Gal)2 (GlcA)1 (Xyl)1 (Ser)1. UDP-D-glucuronate + G00156 <=> UDP + G00157 (R05928, EC 2.4.1.135). Catalysed by galactosylgalactosylxylosylprotein 3-beta-glucuronosyltransferase 3: GlcAT-I (111696783).

## Reaction sequence 2 (genes listed for only part of it)
(1) (Gal)2 (GlcA)1 (Xyl)1 (Ser)1 => (Gal)2 (GalNAc)1 (GlcA)1 (Xyl)1 (Ser)1. Reaction R05929. No gene is listed for this step.
(2) (Gal)2 (GalNAc)1 (GlcA)1 (Xyl)1 (Ser)1 => (Gal)2 (GalNAc)1 (GlcA)2 (Xyl)1 (Ser)1. UDP-D-glucuronate + G00158 <=> UDP + G00159 (R05931, EC 2.4.1.226). Catalysed by chondroitin sulfate synthase: 111702862.
(3) (Gal)2 (GalNAc)1 (GlcA)2 (Xyl)1 (Ser)1 => (Gal)2 (GalNAc)2 (GlcA)2 (Xyl)1 (Ser)1. UDP-N-acetyl-D-galactosamine + G00159 <=> UDP + G00160 (R05932, EC 2.4.1.175). Catalysed by chondroitin sulfate synthase: 111702862.

## Other genes on the map
  111695561: carbohydrate sulfotransferase 11

The pathway described above: Glycosaminoglycan biosynthesis - chondroitin sulfate / dermatan sulfate - Eurytemora carolleeae
KEGG pathway eaf00532
Class: Metabolism > Glycan biosynthesis and metabolism

## Modules complete in this genome
  Glycosaminoglycan biosynthesis, linkage tetrasaccharide (M00057)
